Organism: Lachnellula cervina. Proteins placed by automatic annotation (unreviewed entries).

Member: succinate-semialdehyde dehydrogenase (NAD(+)) (EC 1.2.1.24); succinate-semialdehyde dehydrogenase [NAD(P)(+)] (EC 1.2.1.16); succinate-semialdehyde dehydrogenase (NADP(+)) (EC 1.2.1.79). Genes: gabD (LCER1_G007427, A0A7D8YQ72)
  succinate semialdehyde + NAD(+) + H2O = succinate + NADH + 2 H(+) [RHEA:13217]
  succinate semialdehyde + NADP(+) + H2O = succinate + NADPH + 2 H(+) [RHEA:13213]

Pathway: 4-aminobutanoate degradation (amino-acid degradation) in Lachnellula cervina.
